LOC101511604 targets
Cicer arietinum, PlantRegMap

Product: transcription factor BIM2
Method: promoter motif matches that lie in conserved elements or pass the FunTFBS conservation filter

Targets with a functional binding site (FunTFBS) (308):
LOC101488766, LOC101493930, LOC101507863, LOC101514800, LOC101494179, LOC101498974, LOC101510679, LOC101515337, LOC101500668, LOC101495535, LOC101507144, LOC101489863, LOC101502316, LOC101493554, LOC101491064, LOC101502538, LOC101503972, LOC101488350, TRNAV-AAC, LOC101494284, LOC101501662, LOC101491614, LOC101496365, LOC101497967, LOC101499815,
LOC101504724, LOC101508469, LOC101506791, LOC101495099, LOC101511507, LOC101503609, LOC101503267, LOC101492452, LOC101497363, LOC101493635, HP3, LOC101493872, LOC101488965, LOC101510727, LOC101499002, LOC101491893, LOC101498235, LOC101491540, LOC101497711, LOC101498505, LOC101500127, LOC101508357, LOC101500742, LOC101489566, LOC101505784,
LOC101509554, LOC101506696, LOC101508290, LOC101495919, LOC101504337, LOC101510429, LOC101506568, LOC101500032, LOC101498633, LOC101498387, LOC101515613, LOC101497834, LOC101506515, LOC101499821, LOC101504474, LOC101497771, LOC101515169, LOC101498780, LOC101509353, LOC101512064, LOC101506502, LOC101495167, LOC101490109, LOC101492212, LOC101489284,
LOC101493439, LOC101493153, LOC101496817, LOC101512782, LOC101515154, LOC101497399, LOC101504515, LOC101510421, LOC101513460, LOC101488445, LOC101504010, LOC101511469, LOC101488995, LOC101493112, LOC101507931, LOC101504431, LOC101509615, LOC101513819, LOC101514775, LOC101503497, LOC101502125, LOC101496217, LOC101503274, LOC101510606, LOC101495396,
LOC101500414, LOC101500564, LOC101504508, LOC101499714, LOC101511142, LOC101497351, LOC101503802, LOC101507745, LOC101492118, LOC101499894, LOC101512962, LOC101505040, LOC105852455, LOC101506547, LOC101495560, LOC101513299, LOC101498971, LOC101508750, LOC101504623, LOC101498664, LOC101514011, LOC101489582, LOC101506964, LOC101490679, LOC101508325,
LOC101514061, LOC101497260, LOC101489449, LOC101511316, LOC101502113, LOC101489303, LOC101495886, LOC101504231, LOC101511535, LOC101506203, LOC101495575, LOC101505137, LOC101500237, LOC101489346, LOC101499591, LOC101508440, LOC101510840, LOC101491257, LOC101500737, LOC101496193, LOC101513856, LOC101492105, LOC101496696, LOC101509178, LOC101503317,
LOC101502546, LOC101513427, LOC101497952, LOC101496583, LOC101509414, LOC101507748, LOC101495051, LOC101496754, LOC101503656, LOC101491105, LOC101495914, LOC101492383, LOC101513106, LOC101511038, LOC101505678, LOC101489414, LOC101513810, LOC105851539, LOC101511679, LOC101492033, LOC101489861, LOC101499195, LOC101495630, LOC105852692, LOC101500888,
LOC101500857, LOC101488329, LOC101497117, LOC101497556, LOC101509066, LOC101495981, LOC101513310, LOC101513793, LOC101498438, LOC101507387, LOC101492177, LOC101491424, LOC101494604, LOC101492563, LOC101512881, LOC101494456, LOC101508243, LOC101497871, LOC101493675, LOC101498254, LOC101499170, LOC101491405, LOC101492610, LOC101508265, LOC101512809,
LOC101495326, NAC5, LOC101511869, LOC101492664, LOC101508205, LOC101498231, LOC101505432, LOC101488229, LOC101510814, LOC101489351, LOC101515368, LOC101509349, LOC101511878, LOC101511239, LOC101504016, LOC101493785, LOC101512450, LOC101511108, LOC101507085, LOC101495053, LOC101511706, LOC101506843, LOC101497465, LOC101500703, LOC101491199,
LOC101509277, LOC101515469, LOC101502666, LOC101509443, LOC101513248, LOC101490527, LOC101491074, LOC101506240, LOC101502547, LOC101512899, LOC101509255, LOC101503745, LOC101514389, LOC101511045, LOC101515528, LOC101506443, LOC101503652, LOC101512902, LOC101488915, LOC101498006, LOC101512941, PIMT2, LOC101500763, LOC101511919, LOC101490528,
LOC101515420, LOC101495759, LOC101506833, LOC101490481, LOC101495580, LOC101510671, LOC101508772, LOC105851536, LOC101502994, LOC101511390, LOC101500579, LOC101491253, LOC101498978, LOC101513118, LOC101505294, LOC101496689, LOC101495206, LOC101513741, LOC101497184, LOC101502572, LOC101510886, LOC101501349, LOC101510660, LOC101488666, LOC101515416,
LOC101507352, LOC101490139, LOC101488853, LOC101515146, LOC101514608, LOC101501911, LOC101506485, LOC101503117, LOC101506997, LOC101514624, LOC101499391, LOC101496973, LOC101505199, LOC101495970, LOC101491234, LOC101489860, LOC101511243, LOC101498653, LOC101513859, LOC101503965, LOC101491370, LOC101489238, LOC101512773, LOC101495838, LOC101490426,
LOC101491152, LOC101494315, LOC101496184, LOC101515678, LOC101504196, LOC101503075, LOC101494845, LOC101498818

Targets with a motif in a conserved element (233):
LOC101506760, LOC101505842, LOC101495169, LOC101513217, LOC105852182, LOC101488992, LOC101509949, LOC105852480, LOC101515257, LOC101489409, LOC101510598, LOC101494578, LOC101495031, LOC101508680, LOC101495673, LOC101509711, LOC101502949, LOC101491246, LOC101505974, LOC101512054, LOC101489665, LOC101492291, LOC101515295, LOC101507767, LOC101505375,
LOC101510975, LOC105851671, LOC101507812, LOC101504519, TRNAF-GAA, LOC101505149, TRNAD-GUC, LOC105852288, LOC101513391, LOC101492182, LOC101495669, LOC101490901, LOC101497126, LOC101492001, LOC101511557, LOC101499223, LOC101494957, LOC101515165, LOC101493916, LOC101515584, LOC101496118, LOC101509779, LOC101503871, LOC101502473, LOC101508208,
LOC101514900, LOC101504460, LOC101510192, LOC101494603, LOC101489646, LOC101488951, LOC101507179, LOC101494120, LOC101501841, LOC101513934, LOC101513554, LOC101510607, LOC105852666, LOC101492043, LOC101497772, LOC101506826, LOC101493807, LOC101501264, LOC101498953, LOC101493769, LOC101506191, LOC101502665, LOC101514021, LOC101505056, LOC101507978,
LOC101510237, LOC101506671, LOC101494798, LOC101505314, LOC101513061, LOC101492065, LOC101510211, LOC101514213, LOC101508070, LOC101511487, LOC101503355, LOC101504080, LOC101514255, LOC101490424, LOC101496046, LOC101497498, LOC105852839, LOC101489430, LOC101509424, LOC101512333, LOC101504430, LOC101496492, LOC101511702, LOC101490476, LOC101503349,
LOC101498333, LOC101510839, LOC101494241, LOC101511209, LOC101496501, LOC101498472, LOC101492288, LOC101503855, LOC101501151, LOC101491051, LOC101506011, LOC101492750, LOC101491048, LOC101502704, LOC101508578, LOC105852074, LOC101493496, LOC101502348, LOC105852264, LOC101501920, LOC101497345, LOC101498745, LOC101490186, LOC101511194, LOC101500123,
LOC101494233, LOC101514540, LOC101503212, LOC101502185, LOC101511730, LOC101502475, LOC101509161, LOC101498831, LOC101489893, LOC101494416, LOC101501111, LOC101513006, LOC101493134, LOC101502161, LOC101512409, LOC101488542, LOC101506350, TRNAL-AAG, LOC101494293, LOC101494101, LOC101506542, LOC101493708, LOC101490297, LOC101499946, LOC101488702,
LOC101515435, LOC101511352, LOC101505987, LOC101500073, LOC101501250, LOC101504754, LOC101503158, LOC101494583, LOC101510788, LOC101508343, LOC101504897, LOC101502712, LOC101492490, LOC101492024, LOC101491762, LOC101503710, LOC101506002, LOC101514859, trnN-GUU, TRNAN-GUU, LOC101505578, LOC101509743, LOC101507986, LOC101500783, LOC101492843,
LOC101497905, LOC101515516, LOC101511023, LOC101494881, LOC101512639, UGT85K8, LOC101499746, LOC101507599, LOC101500575, LOC101488321, LOC101511160, LOC101503999, LOC101499806, LOC105851522, LOC101494717, LOC101488640, LOC101514744, LOC101506346, LOC101513250, LOC101496821, LOC101492887, LOC101507836, LOC101511210, LOC101507538, LOC101506271,
LOC101514134, LOC101500693, LOC101500717, LOC101507319, LOC101500973, LOC101512658, LOC101496058, LOC101501327, LOC101495530, LOC101506867, LOC101488804, LOC101510305, LOC101492335, LOC101488581, LOC101508823, trnR-ACG, LOC101492665, LOC101513868, LOC101497315, TRNAR-ACG, LOC101491901, LOC101515249, LOC101490984, LOC101512478, LOC101489135,
LOC101498637, LOC101491374, LOC101494720, LOC105851463, LOC101496169, LOC101499035, LOC101514246, LOC101514604
